Vancomycin resistance - Acetobacter persici
KEGG pathway aper01502
Organism: Acetobacter persici (Prokaryotes > Bacteria > Alphaproteobacteria > Acetobacter)
The steps and any description are KEGG's general ones. This genome's genes are matched to them by orthology.
Class: Human Diseases > Drug resistance: antimicrobial

[Genes]
A0U91_12545: D-alanine--D-alanine ligase [K01921; EC 6.3.2.4]
A0U91_05190: alanine racemase [K01775; EC 5.1.1.1]
A0U91_07500: alanine racemase [K01775; EC 5.1.1.1]
A0U91_12580: UDP-N-acetylmuramoyl-tripeptide--D-alanyl-D-alanine ligase [K01929; EC 6.3.2.10]
mraY (A0U91_12575): phospho-N-acetylmuramoyl-pentapeptide-transferase [K01000; EC 2.7.8.13]
A0U91_12560: UDP-N-acetylglucosamine--N-acetylmuramyl-(pentapeptide) pyrophosphoryl-undecaprenol N-acetylglucosamine transferase [K02563; EC 2.4.1.227]
